Organism: Filimonas effusa. Proteins placed by automatic annotation (unreviewed entries).

Other members. Genes: ESB13_14740 (A0A4Q1D5V5)

Pathway: xylan degradation (glycan degradation) in Filimonas effusa.
